Biosynthesis of unsaturated fatty acids - Exaiptasia diaphana (Aiptasia)
KEGG pathway epa01040
Organism: Exaiptasia diaphana (Aiptasia) (Eukaryotes > Animals > other Eumetazoa > Cnidarians)
Projected from a reference pathway through KEGG orthologs, so not all of it need apply to this organism.
Only part of this genome's gene assignments is listed here.
Class: Metabolism > Lipid metabolism

## beta-Oxidation, peroxisome, VLCFA (module M00861, complete in this genome)
1. (6Z,9Z,12Z,15Z,18Z,21Z)-Tetracosahexaenoyl-CoA => (2E,6Z,9Z,12Z,15Z,18Z,21Z)-Tetracosaheptaenoyl-CoA. (6Z,9Z,12Z,15Z,18Z,21Z)-Tetracosahexaenoyl-CoA + Oxygen <=> (2E,6Z,9Z,12Z,15Z,18Z,21Z)-Tetracosaheptaenoyl-CoA + Hydrogen peroxide (R07934, EC 1.3.3.6). Catalysed by acyl-CoA oxidase: 110236136, 110252239.
2. (2E,6Z,9Z,12Z,15Z,18Z,21Z)-Tetracosaheptaenoyl-CoA => (3R,6Z,9Z,12Z,15Z,18Z,21Z)-3-Hydroxytetracosahexaenoyl-CoA. (3R,6Z,9Z,12Z,15Z,18Z,21Z)-3-Hydroxytetracosahexaenoyl-CoA <=> (2E,6Z,9Z,12Z,15Z,18Z,21Z)-Tetracosaheptaenoyl-CoA + H2O (R07935, EC 4.2.1.119). Catalysed by (3R)-3-hydroxyacyl-CoA dehydrogenase / 3a,7a,12a-trihydroxy-5b-cholest-24-enoyl-CoA hydratase / enoyl-CoA hydratase 2: 110252238.
3. (3R,6Z,9Z,12Z,15Z,18Z,21Z)-3-Hydroxytetracosahexaenoyl-CoA => (6Z,9Z,12Z,15Z,18Z,21Z)-3-Oxotetracosahexaenoyl-CoA. (3R,6Z,9Z,12Z,15Z,18Z,21Z)-3-Hydroxytetracosahexaenoyl-CoA + NAD+ <=> (6Z,9Z,12Z,15Z,18Z,21Z)-3-Oxotetracosahexaenoyl-CoA + NADH + H+ (R07936, EC 1.1.1.-). Catalysed by (3R)-3-hydroxyacyl-CoA dehydrogenase / 3a,7a,12a-trihydroxy-5b-cholest-24-enoyl-CoA hydratase / enoyl-CoA hydratase 2: 110252238.
4. (6Z,9Z,12Z,15Z,18Z,21Z)-3-Oxotetracosahexaenoyl-CoA => (4Z,7Z,10Z,13Z,16Z,19Z)-Docosahexaenoyl-CoA. (4Z,7Z,10Z,13Z,16Z,19Z)-Docosahexaenoyl-CoA + Acetyl-CoA <=> CoA + (6Z,9Z,12Z,15Z,18Z,21Z)-3-Oxotetracosahexaenoyl-CoA (R07937, EC 2.3.1.176). Catalysed by sterol carrier protein 2: 110236319, 110252643.
5. New starting compound: (6Z,9Z,12Z,15Z,18Z)-Tetracosapentaenoyl-CoA => (2E,6Z,9Z,12Z,15Z,18Z)-Tetracosahexaenoyl-CoA. (6Z,9Z,12Z,15Z,18Z)-Tetracosapentaenoyl-CoA + Oxygen <=> (2E,6Z,9Z,12Z,15Z,18Z)-Tetracosahexaenoyl-CoA + Hydrogen peroxide (R07950, EC 1.3.3.6). Catalysed by acyl-CoA oxidase: 110236136, 110252239.
6. (2E,6Z,9Z,12Z,15Z,18Z)-Tetracosahexaenoyl-CoA => (3R,6Z,9Z,12Z,15Z,18Z)-3-Hydroxytetracosapentaenoyl-CoA. (3R,6Z,9Z,12Z,15Z,18Z)-3-Hydroxytetracosapentaenoyl-CoA <=> (2E,6Z,9Z,12Z,15Z,18Z)-Tetracosahexaenoyl-CoA + H2O (R07951, EC 4.2.1.119). Catalysed by (3R)-3-hydroxyacyl-CoA dehydrogenase / 3a,7a,12a-trihydroxy-5b-cholest-24-enoyl-CoA hydratase / enoyl-CoA hydratase 2: 110252238.
7. (3R,6Z,9Z,12Z,15Z,18Z)-3-Hydroxytetracosapentaenoyl-CoA => (6Z,9Z,12Z,15Z,18Z)-3-Oxotetracosapentaenoyl-CoA. (3R,6Z,9Z,12Z,15Z,18Z)-3-Hydroxytetracosapentaenoyl-CoA + NAD+ <=> (6Z,9Z,12Z,15Z,18Z)-3-Oxotetracosapentaenoyl-CoA + NADH + H+ (R07952, EC 1.1.1.-). Catalysed by (3R)-3-hydroxyacyl-CoA dehydrogenase / 3a,7a,12a-trihydroxy-5b-cholest-24-enoyl-CoA hydratase / enoyl-CoA hydratase 2: 110252238.
8. (6Z,9Z,12Z,15Z,18Z)-3-Oxotetracosapentaenoyl-CoA => (4Z,7Z,10Z,13Z,16Z)-Docosapentaenoyl-CoA. (4Z,7Z,10Z,13Z,16Z)-Docosapentaenoyl-CoA + Acetyl-CoA <=> CoA + (6Z,9Z,12Z,15Z,18Z)-3-Oxotetracosapentaenoyl-CoA (R07953, EC 2.3.1.176). Catalysed by sterol carrier protein 2: 110236319, 110252643.

## Further reactions
(4Z,7Z,10Z,13Z,16Z,19Z)-Docosahexaenoyl-CoA => (4Z,7Z,10Z,13Z,16Z,19Z)-Docosahexaenoic acid. (4Z,7Z,10Z,13Z,16Z,19Z)-Docosahexaenoyl-CoA + H2O <=> CoA + (4Z,7Z,10Z,13Z,16Z,19Z)-Docosahexaenoic acid (R08180, EC 3.1.2.2). Catalysed by acyl-coenzyme A thioesterase 1/2/4: 110233160, 110233191, 110233240, 110233241.
Palmitoyl-CoA => Hexadecanoic acid. Palmitoyl-CoA + H2O <=> CoA + Hexadecanoic acid (R01274, EC 3.1.2.2). Catalysed by acyl-coenzyme A thioesterase 1/2/4: 110233160, 110233191, 110233240, 110233241; acyl-coenzyme A thioesterase 7: 110249056.
3-Oxostearoyl-CoA + NADPH + H+ => NADP+ + 3-Hydroxyoctadecanoyl-CoA. 3-Oxostearoyl-CoA + NADPH + H+ <=> 3-Hydroxyoctadecanoyl-CoA + NADP+ (R07759, EC 1.1.1.330). Catalysed by 17beta-estradiol 17-dehydrogenase / very-long-chain 3-oxoacyl-CoA reductase: 110231356, 110237404, 110242567, 110242572.
3-Hydroxyoctadecanoyl-CoA => (2E)-Octadecenoyl-CoA. 3-Hydroxyoctadecanoyl-CoA <=> (2E)-Octadecenoyl-CoA + H2O (R07760, EC 4.2.1.134). Catalysed by very-long-chain (3R)-3-hydroxyacyl-CoA dehydratase: 110234341, 110245952.
NADPH + H+ + (2E)-Octadecenoyl-CoA => Stearoyl-CoA. (2E)-Octadecenoyl-CoA + NADPH + H+ <=> Stearoyl-CoA + NADP+ (R07761, EC 1.3.1.93). Catalysed by very-long-chain enoyl-CoA reductase: 110241894.
Stearoyl-CoA => Oleoyl-CoA. Stearoyl-CoA + 2 Ferrocytochrome b5 + Oxygen + 2 H+ <=> Oleoyl-CoA + 2 Ferricytochrome b5 + 2 H2O (R02222, EC 1.14.19.1). Catalysed by stearoyl-CoA desaturase (Delta-9 desaturase): 110239367, 110239368.
Oleoyl-CoA => (9Z)-Octadecenoic acid. Oleoyl-CoA + H2O <=> CoA + (9Z)-Octadecenoic acid (R08176, EC 3.1.2.2). Catalysed by acyl-coenzyme A thioesterase 1/2/4: 110233160, 110233191, 110233240, 110233241; acyl-coenzyme A thioesterase 7: 110249056.
Links Oleoyl-CoA and Linoleoyl-CoA. Oleoyl-CoA + 2 Ferrocytochrome b5 + Oxygen + 2 H+ <=> Linoleoyl-CoA + 2 Ferricytochrome b5 + 2 H2O (R11043, EC 1.14.19.6). Catalysed by omega-6 fatty acid desaturase / acyl-lipid omega-6 desaturase (Delta-12 desaturase): 110243700.
gamma-Linolenoyl-CoA => (6Z,9Z,12Z)-Octadecatrienoic acid. gamma-Linolenoyl-CoA + H2O <=> CoA + (6Z,9Z,12Z)-Octadecatrienoic acid (R08181, EC 3.1.2.2). Catalysed by acyl-coenzyme A thioesterase 1/2/4: 110233160, 110233191, 110233240, 110233241; acyl-coenzyme A thioesterase 7: 110249056.
Linoleoyl-CoA => Linoleate. Linoleoyl-CoA + H2O <=> CoA + Linoleate (R08177, EC 3.1.2.2). Catalysed by acyl-coenzyme A thioesterase 1/2/4: 110233160, 110233191, 110233240, 110233241; acyl-coenzyme A thioesterase 7: 110249056.
(9Z,12Z,15Z)-Octadecatrienoyl-CoA => (9Z,12Z,15Z)-Octadecatrienoic acid. (9Z,12Z,15Z)-Octadecatrienoyl-CoA + H2O <=> CoA + (9Z,12Z,15Z)-Octadecatrienoic acid (R08178, EC 3.1.2.2). Catalysed by acyl-coenzyme A thioesterase 1/2/4: 110233160, 110233191, 110233240, 110233241; acyl-coenzyme A thioesterase 7: 110249056.
Stearoyl-CoA => Octadecanoic acid. Stearoyl-CoA + H2O <=> CoA + Octadecanoic acid (R08174, EC 3.1.2.2). Catalysed by acyl-coenzyme A thioesterase 1/2/4: 110233160, 110233191, 110233240, 110233241; acyl-coenzyme A thioesterase 7: 110249056.
Eicosanoyl-CoA => Icosanoic acid. Eicosanoyl-CoA + H2O <=> CoA + Icosanoic acid (R08175, EC 3.1.2.2). Catalysed by acyl-coenzyme A thioesterase 1/2/4: 110233160, 110233191, 110233240, 110233241.
(5Z,8Z,11Z,14Z,17Z)-Icosapentaenoyl-CoA => (5Z,8Z,11Z,14Z,17Z)-Icosapentaenoic acid. (5Z,8Z,11Z,14Z,17Z)-Icosapentaenoyl-CoA + H2O <=> CoA + (5Z,8Z,11Z,14Z,17Z)-Icosapentaenoic acid (R08179, EC 3.1.2.2). Catalysed by acyl-coenzyme A thioesterase 1/2/4: 110233160, 110233191, 110233240, 110233241.
8,11,14-Eicosatrienoyl-CoA => Dihomo-gamma-linolenate. 8,11,14-Eicosatrienoyl-CoA + H2O <=> CoA + Dihomo-gamma-linolenate (R08182, EC 3.1.2.2). Catalysed by acyl-coenzyme A thioesterase 1/2/4: 110233160, 110233191, 110233240, 110233241.
Arachidonyl-CoA => Arachidonate. Arachidonyl-CoA + H2O <=> CoA + Arachidonate (R08183, EC 3.1.2.2). Catalysed by acyl-coenzyme A thioesterase 1/2/4: 110233160, 110233191, 110233240, 110233241.
Palmitoyl-CoA => Palmitoleoyl-CoA. Palmitoyl-CoA + 2 Ferrocytochrome b5 + Oxygen + 2 H+ <=> Palmitoleoyl-CoA + 2 Ferricytochrome b5 + 2 H2O (R12173, EC 1.14.19.1). Catalysed by stearoyl-CoA desaturase (Delta-9 desaturase): 110239367, 110239368.

## Other genes on the map
110233238: bile acid-CoA:amino acid N-acyltransferase [K00659; EC 2.3.1.65, 3.1.2.27, 3.1.2.2]
110233246: bile acid-CoA:amino acid N-acyltransferase [K00659; EC 2.3.1.65, 3.1.2.27, 3.1.2.2]
110242348: bile acid-CoA:amino acid N-acyltransferase [K00659; EC 2.3.1.65, 3.1.2.27, 3.1.2.2]
110238283: elongation of very long chain fatty acids protein 4 [K10249; EC 2.3.1.199]
110238284: elongation of very long chain fatty acids protein 4 isoform X1 [K10249; EC 2.3.1.199]

## Modules complete in this genome
Fatty acid elongation in endoplasmic reticulum (M00415)
beta-Oxidation, peroxisome, VLCFA (M00861)
